Reactions without an EC number in the metabolic network rhea_FUSNN of Fusobacterium nucleatum subsp. nucleatum (strain ATCC 25586 / DSM 15643 / BCRC 10681 / CIP 101130 / JCM 8532 / KCTC 2640 / LMG 13131 / VPI 4355)

- [HPr protein]-L-serine + ATP <=> [HPr protein]-O-phospho-L-serine + ADP [generic compartment 1]. Genes: FN1012
- [HPr protein]-L-serine + diphosphate <=> [HPr protein]-O-phospho-L-serine + phosphate [generic compartment 1]. Genes: FN1012
- N(6),N(6),N(6)-trimethyl-L-lysyl-[protein] + 3 S-adenosyl-L-homocysteine <=> L-lysyl-[protein] + 3 S-adenosyl-L-methionine [generic compartment 1]. Genes: FN1608
- [protein]-peptidylproline (omega=0) <=> [protein]-peptidylproline (omega=180) [generic compartment 1]. Genes: FN2017
